Membrane Metabolism in Roseivivax isoporae LMG 25204
Subsystem of EMBL GEMs Roseivivax isoporae LMG 25204, a genome-scale metabolic model of Roseivivax isoporae LMG 25204. It holds 10 reactions and 1 gene.
The model file names no subsystems; reactions are grouped by the subsystem or pathway that their identifiers have in BiGG, VMH, KEGG or MetaCyc, so a group may be only a fragment of its pathway.

reaction | equation | compartment | EC | gene rule | PMID
FASm220 | 3 H+ + (S)-Methylmalonyl-CoA + 2 Nicotinamide adenine dinucleotide phosphate - reduced + Arachidic acid -> CO2 + Coenzyme A + H2O + 2 Nicotinamide adenine dinucleotide phosphate + Methyl behenic acid | cytosol | - | WP_043766194.1 | -
FASm240 | 3 H+ + (S)-Methylmalonyl-CoA + 2 Nicotinamide adenine dinucleotide phosphate - reduced + Methyl behenic acid -> CO2 + Coenzyme A + H2O + 2 Nicotinamide adenine dinucleotide phosphate + Dimethyl lignoceric acid | cytosol | - | WP_043766194.1 | -
FASm260 | 3 H+ + (S)-Methylmalonyl-CoA + 2 Nicotinamide adenine dinucleotide phosphate - reduced + Dimethyl lignoceric acid -> CO2 + Coenzyme A + H2O + 2 Nicotinamide adenine dinucleotide phosphate + Tri-methyl hexacosanoate | cytosol | - | WP_043766194.1 | -
FASm280 | 3 H+ + (S)-Methylmalonyl-CoA + 2 Nicotinamide adenine dinucleotide phosphate - reduced + Tri-methyl hexacosanoate -> CO2 + Coenzyme A + H2O + 2 Nicotinamide adenine dinucleotide phosphate + Tetra-methyl octacosanoate | cytosol | - | WP_043766194.1 | -
PDIMAS | 2 H+ + 2 Tetra-methyl octacosanoate + Phthiocerol A -> 2 H2O + Phthiocerol dimycocerosate A (Mtb) | cytosol | - | - | -
GGLUCT2 | 5 L Glutamyl L alanine -> L-Alanine + 5-Oxoproline | cytosol | - | - | -
PREPTHS | 14 H+ + 2 Malonyl-CoA + 2 (S)-Methylmalonyl-CoA + 10 Nicotinamide adenine dinucleotide phosphate - reduced + Eicosanoyl-ACP (n-C20:0) -> 2 CO2 + 4 Coenzyme A + 5 H2O + 10 Nicotinamide adenine dinucleotide phosphate + Phthiocerol precursor bound ACP | cytosol | - | - | -
PREPHACPH | H2O + Phthiocerol precursor bound ACP -> Acyl carrier protein + H+ + Phthiocerol precursor | cytosol | - | - | -
PHTHDLS | H+ + Phthiocerol precursor -> CO2 + Phthiodolone | cytosol | - | - | -
PHTHS | S-Adenosyl-L-methionine + Nicotinamide adenine dinucleotide phosphate - reduced + Phthiodolone -> S-Adenosyl-L-homocysteine + Nicotinamide adenine dinucleotide phosphate + Phthiocerol A | cytosol | - | - | -